# Pinene, camphor and geraniol degradation - Cellulomonas sp. H30R-01
KEGG pathway celh00907
Organism: Cellulomonas sp. H30R-01 (Prokaryotes > Bacteria > Actinomycetota > Cellulomonas)
Derived from the reference map by orthology, which does not show that the pathway is active here.
Class: Metabolism > Metabolism of terpenoids and polyketides

[Reactions]
7-Methyl-3-oxo-6-octenoyl-CoA => 5-Methylhex-4-enoyl-CoA. 7-Methyl-3-oxo-6-octenoyl-CoA + CoA <=> 5-Methylhex-4-enoyl-CoA + Acetyl-CoA (R08091, EC 2.3.1.16). Catalysed by acetyl-CoA acyltransferase: GXP71_07455.
5-Methyl-3-oxo-4-hexenoyl-CoA => 3-Methylcrotonyl-CoA. 5-Methyl-3-oxo-4-hexenoyl-CoA + CoA <=> 3-Methylcrotonyl-CoA + Acetyl-CoA (R08095, EC 2.3.1.16). Catalysed by acetyl-CoA acyltransferase: GXP71_07455.
